A KEGG organism pathway
Organism: Lactuca sativa (garden lettuce) (Eukaryotes > Plants > Eudicots > Daisy family)
Genes are placed on KEGG's reference pathway by orthology. The organism may not use every step.

[Reaction sequence 1]
(1) D-Fructose 6-phosphate => D-Glucosamine 6-phosphate. L-Glutamine + D-Fructose 6-phosphate <=> L-Glutamate + D-Glucosamine 6-phosphate (R00768, EC 2.6.1.16). Catalysed by glutamine---fructose-6-phosphate transaminase (isomerizing): GFAT (111887045).
(2) D-Glucosamine 6-phosphate => N-Acetyl-D-glucosamine 6-phosphate. Acetyl-CoA + D-Glucosamine 6-phosphate <=> CoA + N-Acetyl-D-glucosamine 6-phosphate (R02058, EC 2.3.1.4). Catalysed by glucosamine-phosphate N-acetyltransferase: GNA1 (111905760).
(3) N-Acetyl-D-glucosamine 6-phosphate <=> N-Acetyl-alpha-D-glucosamine 1-phosphate (R08193, EC 5.4.2.3). Catalysed by phosphoacetylglucosamine mutase: DRT101 (111893360).
(4) N-Acetyl-alpha-D-glucosamine 1-phosphate => UDP-N-acetyl-alpha-D-glucosamine. UTP + N-Acetyl-alpha-D-glucosamine 1-phosphate <=> Diphosphate + UDP-N-acetyl-alpha-D-glucosamine (R00416, EC 2.7.7.23). Catalysed by UDP-N-acetylglucosamine/UDP-N-acetylgalactosamine diphosphorylase: LOC111915424 (111915424).

[Reaction sequence 2]
(1) alpha-D-Glucose => alpha-D-Glucose 6-phosphate. ATP + alpha-D-Glucose <=> ADP + alpha-D-Glucose 6-phosphate (R01786, EC 2.7.1.1). Catalysed by hexokinase: HXK3 (111888746), LOC111900080 (111900080), HKL3 (111896250), LOC111910298 (111910298), LOC111903825 (111903825), LOC111888031 (111888031).
(2) alpha-D-Glucose 6-phosphate <=> D-Glucose 1-phosphate. D-Glucose 1-phosphate <=> alpha-D-Glucose 6-phosphate (R00959, EC 5.4.2.2). Catalysed by phosphoglucomutase: LOC111890375 (111890375), PGM (111901682).
(3) D-Glucose 1-phosphate <=> UDP-glucose. UTP + D-Glucose 1-phosphate <=> Diphosphate + UDP-glucose (R00289, EC 2.7.7.64, 2.7.7.9). Catalysed by UTP--glucose-1-phosphate uridylyltransferase: 111890601, 111921844, 111883436; UDP-sugar pyrophosphorylase: USP (111901456).

[Reaction sequence 3]
(1) UDP-glucose => UDP-glucuronate. UDP-glucose + H2O + 2 NAD+ <=> UDP-glucuronate + 2 NADH + 2 H+ (R00286, EC 1.1.1.22). Catalysed by UDPglucose 6-dehydrogenase: LOC111920074 (111920074), LOC111910490 (111910490), LOC111902261 (111902261), UGD1 (111879043), LOC111884936 (111884936).
(2) UDP-glucuronate => UDP-D-xylose. UDP-glucuronate <=> UDP-D-xylose + CO2 (R01384, EC 4.1.1.35). Catalysed by UDP-glucuronate decarboxylase: 111898105, AUD1 (111920518), 111907200, 111908233, 111911715, 111909438, 111914935, 111917216, 111887436; UDP-apiose/xylose synthase: LOC111917335 (111917335), LOC111907147 (111907147), LOC111901441 (111901441), LOC111885858 (111885858), LOC111886038 (111886038), LOC111887799 (111887799), LOC128126377 (128126377), LOC128128148 (128128148).
(3) UDP-D-xylose <=> UDP-L-arabinose. UDP-L-arabinose <=> UDP-D-xylose (R01473, EC 5.1.3.5). Catalysed by UDP-arabinose 4-epimerase: LOC111893505 (111893505), LOC111914703 (111914703), LOC111906606 (111906606).

[Reaction sequence 4]
(1) D-Mannose => D-Mannose 6-phosphate. ATP + D-Mannose <=> ADP + D-Mannose 6-phosphate (R01326, EC 2.7.1.1). Catalysed by hexokinase: HXK3, LOC111900080, HKL3, LOC111910298, LOC111903825, LOC111888031.
(2) D-Mannose 6-phosphate <=> D-Mannose 1-phosphate (R01818, EC 5.4.2.8). Catalysed by phosphomannomutase: PMM (111912888).
(3) D-Mannose 1-phosphate <=> GDP-mannose. GTP + D-Mannose 1-phosphate <=> Diphosphate + GDP-mannose (R00885, EC 2.7.7.13). Catalysed by mannose-1-phosphate guanylyltransferase: 111912289, 111912425, 111891730, 111877931.

[Reaction sequence 5]
(1) L-Arabinose => beta-L-Arabinose 1-phosphate. ATP + L-Arabinose <=> ADP + beta-L-Arabinose 1-phosphate (R01754, EC 2.7.1.46). Catalysed by L-arabinokinase: LOC111905209 (111905209).
(2) beta-L-Arabinose 1-phosphate <=> UDP-L-arabinose. UTP + beta-L-Arabinose 1-phosphate <=> Diphosphate + UDP-L-arabinose (R03077, EC 2.7.7.64). Catalysed by UDP-sugar pyrophosphorylase: USP.

[Reaction sequence 6]
(1) myo-Inositol => D-Glucuronate. myo-Inositol + Oxygen <=> D-Glucuronate + H2O (R01184, EC 1.13.99.1). Catalysed by inositol oxygenase: 111904660, 111918379.
(2) D-Glucuronate => D-Glucuronate 1-phosphate. ATP + D-Glucuronate <=> ADP + D-Glucuronate 1-phosphate (R01476, EC 2.7.1.43). Catalysed by glucuronokinase: 111909947.
(3) D-Glucuronate 1-phosphate <=> UDP-glucuronate. UTP + D-Glucuronate 1-phosphate <=> Diphosphate + UDP-glucuronate (R01381, EC 2.7.7.64). Catalysed by UDP-sugar pyrophosphorylase: USP.

[Reaction sequence 7]
(1) L-Fucose => L-Fucose 1-phosphate. ATP + L-Fucose <=> ADP + L-Fucose 1-phosphate (R03161, EC 2.7.1.52). Catalysed by fucokinase / fucose-1-phosphate guanylyltransferase: FKGP (111894586).
(2) L-Fucose 1-phosphate <=> GDP-L-fucose. GTP + L-Fucose 1-phosphate <=> Diphosphate + GDP-L-fucose (R01951, EC 2.7.7.30). Catalysed by fucokinase / fucose-1-phosphate guanylyltransferase: FKGP.

[Further reactions]
  N-Acetyl-alpha-D-galactosamine 1-phosphate <=> UDP-N-acetyl-D-galactosamine. UTP + N-Acetyl-alpha-D-galactosamine 1-phosphate <=> Diphosphate + UDP-N-acetyl-D-galactosamine (R10183, EC 2.7.7.83). Catalysed by UDP-N-acetylglucosamine/UDP-N-acetylgalactosamine diphosphorylase: LOC111915424.
  D-Fructose 6-phosphate <=> D-Mannose 6-phosphate. D-Mannose 6-phosphate <=> D-Fructose 6-phosphate (R00772, EC 5.3.1.8). Catalysed by mannose-6-phosphate isomerase: 111917912, DIN9 (111919613).
  alpha-D-Galactose 1-phosphate <=> UDP-alpha-D-galactose. UDP-glucose + alpha-D-Galactose 1-phosphate <=> D-Glucose 1-phosphate + UDP-alpha-D-galactose (R00955, EC 2.7.7.12). Catalysed by UDPglucose--hexose-1-phosphate uridylyltransferase: 111900849.
  UDP-glucuronate <=> UDP-D-galacturonate (R01385, EC 5.1.3.6). Catalysed by UDP-glucuronate 4-epimerase: LOC111889276 (111889276), LOC111912062 (111912062), LOC111918764 (111918764), LOC111916113 (111916113), LOC111905149 (111905149), LOC111921639 (111921639), LOC111876930 (111876930), LOC111877653 (111877653), LOC111881713 (111881713), LOC111883701 (111883701).
  UDP-glucose <=> UDP-alpha-D-galactose (R00291, EC 5.1.3.2). Catalysed by UDP-glucose 4-epimerase: LOC111898766 (111898766), LOC111894285 (111894285), UGE3 (111920804), UGE5 (111918798).
  Chitin => N-Acetyl-D-glucosamine. Chitin + H2O <=> N-Acetyl-D-glucosamine + Chitin (R01206, EC 3.2.1.14). Catalysed by chitinase: LOC111888833 (111888833), LOC111888858 (111888858), LOC111897167 (111897167), LOC111918020 (111918020), LOC111919163 (111919163), LOC111908314 (111908314), LOC111908675 (111908675), LOC111906009 (111906009), LOC111906052 (111906052), LOC111901424 (111901424), LOC111913749 (111913749), LOC111913784 (111913784), LOC111913785 (111913785), LOC111914090 (111914090), LOC111914130 (111914130), LOC111888842 (111888842), LOC111883237 (111883237), LOC111887823 (111887823); basic endochitinase B: HCHIB (111881793).
  D-Glucosamine => D-Glucosamine 6-phosphate. ATP + D-Glucosamine <=> ADP + D-Glucosamine 6-phosphate (R01961, EC 2.7.1.1). Catalysed by hexokinase: HXK3, LOC111900080, HKL3, LOC111910298, LOC111903825, LOC111888031.
  Chitin => Chitobiose. Chitin + H2O <=> Chitobiose + Chitin (R02334, EC 3.2.1.14). Catalysed by chitinase: LOC111888833, LOC111888858, LOC111897167, LOC111918020, LOC111919163, LOC111908314, LOC111908675, LOC111906009, LOC111906052, LOC111901424, LOC111913749, LOC111913784, LOC111913785, LOC111914090, LOC111914130, LOC111888842, LOC111883237, LOC111887823; basic endochitinase B: HCHIB.
  Chitobiose => N-Acetyl-D-glucosamine. Chitobiose + H2O <=> 2 N-Acetyl-D-glucosamine (R00022, EC 3.2.1.52). Catalysed by hexosaminidase: HEXO1 (111895244), HEXO3 (111916354), 111883636, 111883637.
  alpha-D-Glucose 6-phosphate <=> beta-D-Fructose 6-phosphate (R02740, EC 5.3.1.9). Catalysed by glucose-6-phosphate isomerase: 111890295, PGI1 (111913409).
  alpha-D-Glucose 6-phosphate <=> D-Fructose 6-phosphate (R13199, EC 5.3.1.9). Catalysed by glucose-6-phosphate isomerase: 111890295, PGI1.
  D-Glucose 1-phosphate <=> ADP-glucose. ATP + D-Glucose 1-phosphate <=> Diphosphate + ADP-glucose (R00948, EC 2.7.7.27). Catalysed by glucose-1-phosphate adenylyltransferase: LOC111896753 (111896753), LOC111920635 (111920635), ADG1 (111914565), LOC111918243 (111918243), APS2 (111901185), LOC111886178 (111886178).
  UDP-glucose => UDP-6-sulfoquinovose. UDP-glucose + Sulfite <=> UDP-6-sulfoquinovose + H2O (R05775, EC 3.13.1.1). Catalysed by UDP-sulfoquinovose synthase: SQD1 (111917235).
  UDP-glucuronate => UDP-apiose. UDP-glucuronate <=> UDP-apiose + CO2 (R01386). Catalysed by UDP-apiose/xylose synthase: LOC111917335, LOC111907147, LOC111901441, LOC111885858, LOC111886038, LOC111887799, LOC128126377, LOC128128148.
  UDP-D-xylose => 1,4-beta-D-Xylan. UDP-D-xylose + 1,4-beta-D-Xylan <=> UDP + 1,4-beta-D-Xylan (R03928, EC 2.4.2.24). Catalysed by 1,4-beta-D-xylan synthase: CSLD5 (111907519).
  1,4-beta-D-Xylan => D-Xylose. D-Xylose + 1,4-beta-D-Xylan <=> 1,4-beta-D-Xylan + H2O (R01433, EC 3.2.1.37). Catalysed by xylan 1,4-beta-xylosidase: 111899077, 111899078, 111899513, 111902490.
  UDP-L-arabinose <=> UDP-L-arabinofuranose (R09009, EC 5.4.99.30). Catalysed by reversibly glycosylated polypeptide / UDP-arabinopyranose mutase: 111895340, 111920171, 111911004, 111902356, 111876649, 111880610, 111885873, 111886556.
  Arabinan => L-Arabinose. Arabinan + H2O <=> Arabinan + L-Arabinose (R01762, EC 3.2.1.55). Catalysed by alpha-L-arabinofuranosidase: 111918723, 111879379, 111881055.
  GDP-mannose <=> GDP-L-galactose (R00889, EC 5.1.3.18). Catalysed by GDP-D-mannose 3', 5'-epimerase: GME (111916487).
  GDP-mannose <=> GDP-L-gulose (R07672, EC 5.1.3.18). Catalysed by GDP-D-mannose 3', 5'-epimerase: GME.
  alpha-D-Galactose 1-phosphate <=> UDP-alpha-D-galactose. UTP + alpha-D-Galactose 1-phosphate <=> Diphosphate + UDP-alpha-D-galactose (R00502, EC 2.7.7.64). Catalysed by UDP-sugar pyrophosphorylase: USP.
  1-Phospho-alpha-D-galacturonate => D-Galacturonate. ATP + D-Galacturonate <=> ADP + 1-Phospho-alpha-D-galacturonate (R01980, EC 2.7.1.44). Catalysed by galacturonokinase: GALAK (111888555).
  UDP-D-galacturonate => Pectin. n UDP-D-galacturonate <=> n UDP + Pectin (R05191, EC 2.4.1.43). Catalysed by alpha-1,4-galacturonosyltransferase: GAUT3 (111888394), GAUT10 (111914509), 111915699, 111912791, QUA1 (111907643), 111911370, 111921910, GAUT7 (111876102), 111876039, 111876658, 111878490, GAUT6 (111881205), 111886165, 111886179, 111885532.
  GDP-L-fucose <=> GDP-4-dehydro-6-deoxy-D-mannose. GDP-L-fucose + NADP+ <=> GDP-4-dehydro-6-deoxy-D-mannose + NADPH + H+ (R05692, EC 1.1.1.271). Catalysed by GDP-L-fucose synthase: 111897273.
  D-Fructose => D-Fructose 6-phosphate. ATP + D-Fructose <=> ADP + D-Fructose 6-phosphate (R00760, EC 2.7.1.1, 2.7.1.4). Catalysed by hexokinase: HXK3, LOC111900080, HKL3, LOC111910298, LOC111903825, LOC111888031; fructokinase: 111894335, 111899390, 111908821, 111903244, 111900263, 111901684, 111878574.
  alpha-D-Xylose 1-phosphate <=> UDP-D-xylose. UTP + alpha-D-Xylose 1-phosphate <=> Diphosphate + UDP-D-xylose (R01471, EC 2.7.7.64). Catalysed by UDP-sugar pyrophosphorylase: USP.
  N-Acetyl-D-galactosamine => N-Acetyl-alpha-D-galactosamine 1-phosphate. N-Acetyl-D-galactosamine + ATP <=> N-Acetyl-alpha-D-galactosamine 1-phosphate + ADP (R08967, EC 2.7.1.157). Catalysed by N-acetylgalactosamine kinase: GALK (111914177).

[Other genes on the map]
  LOC111890671 (111890671): NADH--cytochrome b5 reductase 1 [K00326; EC 1.6.2.2]
  LOC111906801 (111906801): NADH--cytochrome b5 reductase 1 isoform X1 [K00326; EC 1.6.2.2]
  LOC111887383 (111887383): NADH-cytochrome b5 reductase-like protein [K00326; EC 1.6.2.2]
  LOC111887209 (111887209): NADH-cytochrome b5 reductase-like protein [K00326; EC 1.6.2.2]
  LOC111899551 (111899551): trifunctional UDP-glucose 4,6-dehydratase/UDP-4-keto-6-deoxy-D-glucose 3,5-epimerase/UDP-4-keto-L-rhamnose-reductase RHM3 [K12450; EC 4.2.1.76]
  RHM1 (111905074): trifunctional UDP-glucose 4,6-dehydratase/UDP-4-keto-6-deoxy-D-glucose 3,5-epimerase/UDP-4-keto-L-rhamnose-reductase RHM1 [K12450; EC 4.2.1.76]
  LOC111914025 (111914025): trifunctional UDP-glucose 4,6-dehydratase/UDP-4-keto-6-deoxy-D-glucose 3,5-epimerase/UDP-4-keto-L-rhamnose-reductase RHM1 [K12450; EC 4.2.1.76]
  LOC111914035 (111914035): trifunctional UDP-glucose 4,6-dehydratase/UDP-4-keto-6-deoxy-D-glucose 3,5-epimerase/UDP-4-keto-L-rhamnose-reductase RHM1 [K12450; EC 4.2.1.76]
  LOC111900426 (111900426): bifunctional dTDP-4-dehydrorhamnose 3,5-epimerase/dTDP-4-dehydrorhamnose reductase [K12451; EC 5.1.3.-, 1.1.1.-]
  LOC111901165 (111901165): bifunctional dTDP-4-dehydrorhamnose 3,5-epimerase/dTDP-4-dehydrorhamnose reductase [K12451; EC 5.1.3.-, 1.1.1.-]
  LOC111894858 (111894858): GDP-mannose 4,6 dehydratase 1 [K01711; EC 4.2.1.47]
  LOC111894859 (111894859): GDP-mannose 4,6 dehydratase 2 [K01711; EC 4.2.1.47]
  LOC111910835 (111910835): GDP-mannose 4,6 dehydratase 1 [K01711; EC 4.2.1.47]

This pathway is Amino sugar and nucleotide sugar metabolism - Lactuca sativa (garden lettuce).
KEGG pathway lsv00520
Class: Metabolism > Glycan biosynthesis and metabolism

[Modules complete in this genome]
  UDP-Glc biosynthesis, Glc => UDP-Glc (M00549)
  UDP-GlcNAc biosynthesis, eukaryotes, Fru-6P => UDP-GlcNAc (M00892)
  UDP-L-Ara biosynthesis, L-Ala => UDP-L-Ala (M00998)
  UDP-Xyl/L-Ara biosynthesis, UDP-Glc => UDP-Xyl => UDP-L-Ala (M00997)
  UDP-GlcA/GalA biosynthesis, UDP-Glc => UDP-GlcA => UDP-GalA (M00999)
  UDP-GlcA biosynthesis, myo-inositol => GlcA => UDP-GlcA (M00994)
  UDP-GlcNAc biosynthesis, GlcNAc => UDP-GlcNAc (M01003)
  GDP-Man biosynthesis, Man => GDP-Man (M01015)
  GDP-L-Fuc biosynthesis, L-Fuc => GDP-L-Fuc (M01001)
  GDP-Man biosynthesis, Fru-6P => GDP-Man (M01000)
